A KEGG organism pathway
Organism: Primulina eburnea (Eukaryotes > Plants > Eudicots > African violet family)
Genes are placed on KEGG's reference pathway by orthology. The organism may not use every step.

## Reactions
- 5-Carboxy-2-pentenoyl-CoA => (3S)-3-Hydroxyadipyl-CoA. 5-Carboxy-2-pentenoyl-CoA + H2O <=> (3S)-3-Hydroxyadipyl-CoA (R06942, EC 4.2.1.17). Catalysed by enoyl-CoA hydratase: 140833103, 140833106, 140833116.
- (3S)-3-Hydroxyadipyl-CoA => 3-Oxoadipyl-CoA. (3S)-3-Hydroxyadipyl-CoA + NAD+ <=> 3-Oxoadipyl-CoA + NADH + H+ (R06941, EC 1.1.1.157). Catalysed by 3-hydroxybutyryl-CoA dehydrogenase: 140812665, 140813992.
- Phenyllactate <=> Phenylpyruvate. Phenyllactate + NAD+ <=> Phenylpyruvate + NADH + H+ (R01370, EC 1.1.1.237). Catalysed by hydroxyphenylpyruvate reductase: 140803482, 140819900.
- Phenylpyruvate <=> L-Phenylalanine. L-Phenylalanine + 2-Oxoglutarate <=> Phenylpyruvate + L-Glutamate (R00694, EC 2.6.1.1, 2.6.1.5, 2.6.1.9). Catalysed by aspartate aminotransferase, chloroplastic: 140824972; tyrosine aminotransferase: 140812349, 140812548, 140814685, 140815079, 140833394; histidinol-phosphate aminotransferase: 140814029; aspartate aminotransferase, cytoplasmic: 140811780, 140814081; aspartate aminotransferase, mitochondrial: 140838554; bifunctional aspartate aminotransferase and glutamate/aspartate-prephenate aminotransferase: 140836991.
- Phenylpyruvate => 2-Hydroxyphenylacetate. Phenylpyruvate + Oxygen <=> 2-Hydroxyphenylacetate + CO2 (R01372, EC 1.13.11.27). Catalysed by 4-hydroxyphenylpyruvate dioxygenase: 140841645.
- Phenylpyruvate <=> 2-Hydroxy-3-phenylpropenoate (R01378, EC 5.3.2.1). Catalysed by phenylpyruvate tautomerase: 140803568, 140818411, 140825790, 140828070, 140839897, 140842492.
- 2-Phenylacetamide => Phenylacetic acid. 2-Phenylacetamide + H2O <=> Phenylacetic acid + Ammonia (R02540, EC 3.5.1.4). Catalysed by amidase: 140807149, 140812340.
- L-Phenylalanine => trans-Cinnamate. L-Phenylalanine <=> trans-Cinnamate + Ammonia (R00697, EC 4.3.1.24). Catalysed by phenylalanine ammonia-lyase: 140804257, 140817669, 140823229, 140839823, 140842558.
- L-Phenylalanine => Phenethylamine. L-Phenylalanine <=> Phenethylamine + CO2 (R00699, EC 4.1.1.28). Catalysed by aromatic-L-amino-acid/L-tryptophan decarboxylase: 140829133, 140831018, 140834867.
- Phenethylamine <=> Phenylacetaldehyde. Phenethylamine + Oxygen + H2O <=> Phenylacetaldehyde + Ammonia + Hydrogen peroxide (R02613, EC 1.4.3.21). Catalysed by primary-amine oxidase: 140811663, 140811664, 140811813, 140814730, 140819026, 140828867, 140828868, 140834619, 140834620, 140841243.
- Phenyllactate <=> Phenylpyruvate. Phenyllactate + NADP+ <=> Phenylpyruvate + NADPH + H+ (R01371, EC 1.1.1.237). Catalysed by hydroxyphenylpyruvate reductase: 140803482, 140819900.

This pathway is Phenylalanine metabolism - Primulina eburnea.
KEGG pathway pebu00360
Class: Metabolism > Amino acid metabolism
